Organism: Populus trichocarpa
Source: PlantRegMap
Method: promoter scan with the factor's binding motif, no further support

Genes with the motif in their promoter (241):
Potri.001G185100, Potri.009G165300, Potri.013G086100, Potri.001G337700, Potri.002G105200, Potri.015G014700, Potri.001G138800, Potri.019G075200, Potri.001G205800, Potri.001G061400, Potri.002G004400, Potri.012G067100, Potri.008G225500, Potri.008G166200, Potri.001G033400, Potri.004G195200, Potri.003G027200, Potri.002G223100, Potri.011G018800, Potri.016G139300, Potri.006G145400, Potri.012G126100, Potri.006G109100, Potri.003G081700, Potri.T127700,
Potri.004G043400, Potri.006G016800, Potri.008G186500, Potri.004G111100, Potri.001G251900, Potri.011G060500, Potri.014G169400, Potri.001G115000, Potri.006G186200, Potri.007G051500, Potri.012G055100, Potri.004G001000, Potri.014G047800, Potri.009G033900, Potri.004G155800, Potri.011G049800, Potri.002G256000, Potri.T109800, Potri.003G138000, Potri.003G165300, Potri.001G012000, Potri.001G290500, Potri.015G110500, Potri.001G259700, Potri.012G017800,
Potri.001G464800, Potri.019G099400, Potri.010G055400, Potri.018G117600, Potri.017G086300, Potri.007G009100, Potri.010G224400, Potri.001G142200, Potri.018G060800, Potri.003G101100, Potri.008G025000, Potri.014G128800, Potri.014G193800, Potri.009G165400, Potri.006G090400, Potri.007G103700, Potri.007G042400, Potri.006G018300, Potri.010G115100, Potri.004G135200, Potri.010G043100, Potri.008G221700, Potri.016G073300, Potri.019G001600, Potri.014G188200,
Potri.001G259500, Potri.003G125000, Potri.001G090500, Potri.002G102200, Potri.011G115700, Potri.002G102100, Potri.006G088000, Potri.018G140100, Potri.003G160700, Potri.005G094200, Potri.001G063900, Potri.007G034700, Potri.001G238200, Potri.017G079300, Potri.011G154100, Potri.011G108400, Potri.010G011700, Potri.003G143500, Potri.001G170200, Potri.003G081600, Potri.005G039600, Potri.013G117700, Potri.010G006200, Potri.018G113400, Potri.004G074300,
Potri.002G111800, Potri.006G245900, Potri.015G016000, Potri.017G044100, Potri.002G190900, Potri.006G237100, Potri.009G065500, Potri.009G020300, Potri.018G127900, Potri.017G039200, Potri.005G090200, Potri.013G071300, Potri.005G192300, Potri.001G397300, Potri.003G125100, Potri.001G154100, Potri.001G297400, Potri.005G079000, Potri.005G075800, Potri.006G191800, Potri.005G186300, Potri.001G425100, Potri.009G139200, Potri.014G042200, Potri.004G069800,
Potri.011G075200, Potri.002G032300, Potri.017G007600, Potri.008G025400, Potri.007G018000, Potri.017G067900, Potri.008G225800, Potri.001G401900, Potri.013G054000, Potri.008G123700, Potri.007G032200, Potri.019G113800, Potri.011G078600, Potri.019G061400, Potri.004G144800, Potri.001G219500, Potri.005G221600, Potri.016G016300, Potri.005G188100, Potri.003G198100, Potri.017G061700, Potri.017G062900, Potri.006G199100, Potri.019G073300, Potri.005G102300,
Potri.014G128200, Potri.T145700, Potri.005G183700, Potri.016G056600, Potri.014G175100, Potri.011G049500, Potri.015G007100, Potri.011G134100, Potri.014G114000, Potri.013G020400, Potri.008G035600, Potri.016G125000, Potri.015G014200, Potri.005G186200, Potri.019G058300, Potri.014G028900, Potri.010G152700, Potri.019G058400, Potri.006G173000, Potri.005G229300, Potri.018G047300, Potri.016G081500, Potri.010G139100, Potri.002G215800, Potri.014G069900,
Potri.008G204600, Potri.010G126300, Potri.018G041200, Potri.003G010600, Potri.014G025800, Potri.001G457000, Potri.007G070200, Potri.017G044800, Potri.T096200, Potri.013G121400, Potri.016G052500, Potri.002G222700, Potri.014G162700, Potri.T002500, Potri.001G282200, Potri.012G073900, Potri.001G417200, Potri.017G109800, Potri.001G100100, Potri.001G189600, Potri.006G150500, Potri.003G062500, Potri.006G111800, Potri.003G216700, Potri.005G055500,
Potri.011G054100, Potri.011G058800, Potri.018G019200, Potri.013G154300, Potri.018G107800, Potri.015G142400, Potri.002G071500, Potri.011G112700, Potri.008G126800, Potri.015G117200, Potri.014G147700, Potri.014G050600, Potri.011G144400, Potri.008G085200, Potri.003G081200, Potri.002G160300, Potri.019G126900, Potri.010G143500, Potri.003G088900, Potri.014G114100, Potri.019G025400, Potri.010G009200, Potri.019G107300, Potri.002G163900, Potri.005G211500,
Potri.009G099800, Potri.011G110600, Potri.005G240000, Potri.002G062700, Potri.009G102400, Potri.010G201800, Potri.011G075300, Potri.001G145600, Potri.001G417800, Potri.002G098000, Potri.008G201900, Potri.004G046100, Potri.001G222600, Potri.003G145900, Potri.T029800, Potri.017G086900

Regulon: Potri.007G085700 targets
